AGORA2 uncultured Ruminococcus sp ERR1022403: Glutathione metabolism
Organism: uncultured Ruminococcus sp ERR1022403
4 reactions and 7 genes.

1. (5-Glutamyl)-peptide:amino-acid 5-glutamyltransferase, EC 2.3.2.2
   L-3-Cyanoalanine + L-glutamate + proton <=> gamma-Glutamyl-beta-cyanoalanine + Water  (cytosol)
   Genes: uncultured_Ruminococcus_sp_ERR1022403.RAST.CDS.5011 or uncultured_Ruminococcus_sp_ERR1022403.RAST.CDS.3442

2. (5-Glutamyl)-peptide:amino-acid 5-glutamyltransferase, EC 2.3.2.2
   L-3-Cyanoalanine + L-glutamate + 2 proton => gamma-Glutamyl-3-aminopropiononitrile + Carbon dioxide + Water  (cytosol)
   Genes: uncultured_Ruminococcus_sp_ERR1022403.RAST.CDS.3442 or uncultured_Ruminococcus_sp_ERR1022403.RAST.CDS.5011

3. Alanyl Aminopeptidase (Cys-Gly), EC 3.4.11.1, 3.4.11.2, 3.4.11.23, 3.4.13.-, 3.4.13.18
   L-cysteinylglycine + Water => L-cysteine + Glycine  (cytosol)
   Genes: uncultured_Ruminococcus_sp_ERR1022403.RAST.CDS.5331 or (uncultured_Ruminococcus_sp_ERR1022403.RAST.CDS.2990 or uncultured_Ruminococcus_sp_ERR1022403.RAST.CDS.858) or (uncultured_Ruminococcus_sp_ERR1022403.RAST.CDS.4618 or uncultured_Ruminococcus_sp_ERR1022403.RAST.CDS.1008)

4. Gamma-glutamyltransferase, EC 2.3.2.2
   L-cysteinylglycine + L-glutamate => Reduced glutathione + Water  (cytosol)
   Genes: uncultured_Ruminococcus_sp_ERR1022403.RAST.CDS.3442 or uncultured_Ruminococcus_sp_ERR1022403.RAST.CDS.5011